One subsystem of Gut microbiome atlas model msp_1869, a genome-scale metabolic model of unclassified Holdemanella (metagenomic species pangenome msp_1869): 15 reactions.
The model file names no subsystems; reactions are grouped by the subsystem or pathway that their identifiers have in BiGG, VMH, KEGG or MetaCyc, so a group may be only a fragment of its pathway.

1. S-Adenosyl-L-homocysteine homocysteinylribohydrolase, EC 3.2.2.9
   H2O + S-Adenosyl-homocysteine ⇌ Adenine + S-Ribosylhomocysteine  (cytosol)

2. Methylthioadenosine methylthioribohydrolase, EC 3.2.2.16, 3.2.2.9
   H2O + 5-Methylthioadenosine ⇌ Adenine + 5-Methylthio-D-ribose  (cytosol)

3. serine O-acetyltransferase, EC 2.3.1.30
   Acetyl-CoA + L-Serine → CoA + O-Acetyl-L-serine  (cytosol)

4. L-Serine hydro-lyase (deaminating), EC 4.3.1.17
   L-Serine ⇌ H2O + Dehydroalanine  (cytosol)

5. L-Cysteine L-homocysteine-lyase (deaminating), EC 4.1.99.1, 4.4.1.1, 4.4.1.8
   H2O + L-Cysteine → NH3 + Pyruvate + H2S  (cytosol)

6. L-Cystine Lysteine-lyase (deaminating), EC 4.4.1.1, 4.4.1.8
   H2O + L-Cystine ⇌ NH3 + Pyruvate + Thiocysteine  (cytosol)

7. 3-sulfolactate bisulfite-lyase, EC 4.4.1.24
   3-Sulfolactate ⇌ Pyruvate + Sulfite  (cytosol)

8. L-Cysteine:oxygen oxidoreductase, EC 1.13.11.20
   O2 + L-Cysteine → H+ + 3-Sulfinoalanine  (cytosol)

9. 5-Methyltetrahydropteroyltri-L-glutamate:L-homocysteine, EC 2.1.1.14
   5-Methyltetrahydropteroyltri-L-glutamate + Homocysteine → L-Methionine + Tetrahydropteroyltri-L-glutamate  (cytosol)

10. ATP:L-methione S-adenosyltransferase, EC 2.5.1.6
   H2O + ATP + L-Methionine ⇌ Phosphate + PPi + S-Adenosyl-L-methionine  (cytosol)

11. S-Adenosyl-L-methionine carboxy-lyase, EC 4.1.1.50
   S-Adenosyl-L-methionine + H+ → CO2 + S-Adenosylmethioninamine  (cytosol)

12. 2-keto-4-methylthiobutyrate transamination, EC 2.6.1.5, 2.6.1.57
   L-Glutamate + 4-methylthio 2-oxobutyrate ⇌ 2-Oxoglutarate + L-Methionine  (cytosol)

13. L-Cysteine:2-oxoglutarate aminotransferase, EC 2.6.1.3, 2.6.1.1
   2-Oxoglutarate + L-Cysteine ⇌ L-Glutamate + Mercaptopyruvate  (cytosol)

14. L-Cysteate:2-oxoglutarate aminotransferase, EC 2.6.1.1
   2-Oxoglutarate + L-Cysteate ⇌ L-Glutamate + 3-Sulfopyruvate  (cytosol)

15. 3-Sulfino-L-alanine:2-oxoglutarate aminotransferase, EC 2.6.1.1
   L-Glutamate + 3-Sulfinopyruvate → 2-Oxoglutarate + 3-Sulfinoalanine  (cytosol)

Subsystem: Cysteine and methionine metabolism